autosomal dominant intellectual developmental disorder 60 with seizures
Mus musculus, Rat Genome Database disease ontology annotations

An autosomal dominant intellectual developmental disorder characterized by global developmental delay apparent in infancy, followed by onset of seizures in the first years of life that has material basis in heterozygous mutation in the AP2M1 gene on chromosome 3q27.

Identifier: DOID:0061050
Synonyms: autosomal dominant intellectual developmental disorder 60; autosomal dominant mental retardation 60; autosomal dominant mental retardation 60 with seizures; intellectual developmental disorder 60 with seizures; MRD60
Parent terms: is a autosomal dominant intellectual developmental disorder; is a epilepsy
Evidence codes: ISO sequence orthology

Genes annotated directly (2):
- Pip5k1a (phosphatidylinositol-4-phosphate 5-kinase, type 1 alpha): ISO from ClinVar PMID:25741868
- Ap2m1 (adaptor-related protein complex 2, mu 1 subunit): ISO from OMIM; ISO from ClinVar PMID:17576681
